Organism: Sinomicrobium kalidii HD2P242, genome GCF_021183825.1 (Bacteroidota); 8 of 11 orthologous groups of one pathway present.

- PrsA, Phosphoribosylpyrophosphate synthetase (COG0462; EC 2.7.6.1): LS482_RS10615 (WP_233031767.1, 313 aa)
- HisG, ATP phosphoribosyltransferase (COG0040; EC 2.4.2.17): LS482_RS20185 (WP_233029373.1, 285 aa)
- HisA, Phosphoribosylformimino-5-aminoimidazole carboxamide ribonucleotide (ProFAR) isomerase (COG0106; EC 5.3.1.16): LS482_RS20210 (WP_233029378.1, 243 aa)
- HisF, Imidazole glycerol-phosphate, synthase subunit (COG0107; EC 4.3.2.10): LS482_RS20215 (WP_233029379.1, 251 aa)
- HisH, Imidazole glycerol-phosphate synthase, glutamine amidotransferase subunit (COG0118; EC 4.3.2.10): LS482_RS20205 (WP_233029377.1, 193 aa)
- HisB2, Imidazole glycerol-phosphate dehydratase (COG0131; EC 4.2.1.19): LS482_RS20200 (WP_233029376.1, 377 aa)
- HisB1/GmhB, Histidinol phosphatase, HAD superfamily (COG0241; EC 3.1.3.15): LS482_RS20200 (WP_233029376.1, 377 aa)
- HisD, Histidinol dehydrogenase (COG0141; EC 1.1.1.23): LS482_RS20190 (WP_233029374.1, 428 aa)
Not found in this genome: HisI2 (COG0140), HisI1 (COG0139), HIS2 (COG1387)

Pathway or system: Histidine biosynthesis.
